Organism: Zostera marina
Source: MapMan bin assignment (PLAZA 5.0)

Genes assigned to this bin (2):
- Zosma06g02920
- Zosma04g04320

MapMan bin: Protein biosynthesis > ribosome biogenesis > large ribosomal subunit (LSU) > LSU proteome > component RPL18
Identifier: 17.1.2.1.18
Parent bin: Protein biosynthesis > ribosome biogenesis > large ribosomal subunit (LSU) > LSU proteome
